Chlorocyclohexane and chlorobenzene degradation in Aggregatibacter kilianii
Subsystem of 2025884.3 (emmamglass/ProbioticsAndWomensHealth), a genome-scale metabolic model of Aggregatibacter kilianii. It holds 5 reactions and 3 genes.
The model file names no subsystems; reactions are grouped by the subsystem or pathway that their identifiers have in BiGG, VMH, KEGG or MetaCyc, so a group may be only a fragment of its pathway.
The model names genes by KEGG entries, such as dia:Dtpsy_1592. These are probably homologs, not this organism's own genes.

1. 1,3,4,6-Tetrachloro-1,4-cyclohexadiene chlorohydrolase (rxn20040_c), EC 3.8.1.5
   1,3,4,6-Tetrachloro-1,4-cyclohexadiene + H2O ⇌ H+ + Cl- + 2,4,5-Trichloro-2,5-cyclohexadiene-1-ol  (cytosol)
   Genes: dia:Dtpsy_1592

2. LINB2-RXN (rxn20041_c), EC 3.8.1.5
   2,4,5-Trichloro-2,5-cyclohexadiene-1-ol + H2O ⇌ 2,5-Dichloro-2,5-cyclohexadiene-1,4-diol + H+ + Cl-  (cytosol)
   Genes: dia:Dtpsy_1592

3. beta-hexachlorocyclohexane halidohydrolase (rxn07484_c), EC 3.8.1.5
   beta-BHC + H2O ⇌ beta-2,3,4,5,6-Pentachlorocyclohexanol + H+ + Cl-  (cytosol)
   Genes: dia:Dtpsy_1592

4. beta-2,3,4,5,6-Pentachlorocyclohexanol halidohydrolase (rxn07485_c), EC 3.8.1.5
   H2O + beta-2,3,4,5,6-Pentachlorocyclohexanol ⇌ beta-2,3,5,6-Tetrachloro-1,4-cyclohexanediol + H+ + Cl-  (cytosol)
   Genes: dia:Dtpsy_1592

5. Chloroacetic acid halidohydrolase (rxn03599_c), EC 3.8.1.2, 3.8.1.3
   Chloroacetic acid + H2O ⇌ H+ + Cl- + Glycolate  (cytosol)
   Genes: aap:NT05HA_1660 or plut:EI981_16280

Genes: dia:Dtpsy_1592, aap:NT05HA_1660, plut:EI981_16280